Organism: Manihot esculenta
Source: MapMan bin assignment (MapMan store resource 540)

Endoribonuclease (12):
LOC110600217, LOC110601784, LOC110609010, LOC110615855, LOC110617484, LOC110626444, LOC110628236, LOC110628394, LOC110629868, LOC110629946, LOC110630257, manes.03g158600

Regulatory factor (16):
LOC110618840 LOC110623925 LOC110611950 LOC110618858 LOC110613547 LOC110616682 LOC110624629 LOC110604032 LOC110629753 LOC110622598 LOC110604104 LOC110627557 LOC110620732 LOC110612184 manes.14g002700 LOC110609094

Assembly factor (4):
LOC110603893 LOC110611873 LOC110613656 LOC110626357

Regulatory protein (UBA1/2) of UBP1 activity (8):
- LOC110623886 (UBP1-associated protein 2A)
- LOC110622836 (UBP1-associated protein 2B)
- LOC110605126 (UBP1-associated protein 2C)
- LOC110620933 (UBP1-associated protein 2B)
- LOC110620663 (UBP1-associated protein 2B)
- LOC110624044 (UBP1-associated protein 2A)
- LOC110622341 (UBP1-associated protein 2A)
- LOC110604019 (UBP1-associated protein 2C)

Regulatory factor (6):
- LOC110600107 (polyadenylate-binding protein RBP47B')
- LOC110601502 (polyadenylate-binding protein RBP45C)
- LOC110605097 (polyadenylate-binding protein RBP45B)
- LOC110606634 (polyadenylate-binding protein RBP47)
- LOC110615241 (polyadenylate-binding protein RBP47)
- manes.03g128500

Endoribonuclease (2):
- LOC110617191 (ribonuclease TUDOR 1)
- LOC110631389 (ribonuclease TUDOR 1)

Regulatory protein (2):
- manes.05g030100
- LOC110615113 (C-terminal binding protein AN)

MapMan bin: RNA processing > RNA homeostasis > mRNA stress granule formation
Identifier: 16.4.9
Parent bin: RNA processing > RNA homeostasis
Child terms with annotated genes: RNA processing > RNA homeostasis > mRNA stress granule formation > mRNA endoribonuclease (G3BP) (12); RNA processing > RNA homeostasis > mRNA stress granule formation > regulatory factor (TZF) (16); RNA processing > RNA homeostasis > mRNA stress granule formation > stress granule assembly factor (UBP1) (4); RNA processing > RNA homeostasis > mRNA stress granule formation > regulatory protein (UBA1/2) of UBP1 activity (8); RNA processing > RNA homeostasis > mRNA stress granule formation > regulatory factor (RBP45/47) (6); RNA processing > RNA homeostasis > mRNA stress granule formation > mRNA endoribonuclease (TSN) (2); RNA processing > RNA homeostasis > mRNA stress granule formation > regulatory protein (AN) (2)
